Aminobenzoate degradation - Lentzea guizhouensis
KEGG pathway led00627
Organism: Lentzea guizhouensis (Prokaryotes > Bacteria > Actinomycetota > Lentzea)
The steps and any description are KEGG's general ones. This genome's genes are matched to them by orthology.
Class: Metabolism > Xenobiotics biodegradation and metabolism

## Reactions
  Anthranilate => Anthraniloyl-CoA. ATP + Anthranilate + CoA <=> AMP + Diphosphate + Anthraniloyl-CoA (R00982, EC 6.2.1.32). Catalysed by 2-aminobenzoate-CoA ligase: BBK82_33830.
  Anthraniloyl-CoA => 2-Amino-5-oxocyclohex-1-enecarbonyl-CoA. Anthraniloyl-CoA + Oxygen + 2 NADH + 2 H+ <=> 2-Amino-5-oxocyclohex-1-enecarbonyl-CoA + H2O + 2 NAD+ (R03998, EC 1.14.13.40). Catalysed by anthraniloyl-CoA monooxygenase: BBK82_33835.
  Anthraniloyl-CoA => 2-Amino-5-oxocyclohex-1-enecarbonyl-CoA. Anthraniloyl-CoA + Oxygen + 2 NADPH + 2 H+ <=> 2-Amino-5-oxocyclohex-1-enecarbonyl-CoA + H2O + 2 NADP+ (R03999, EC 1.14.13.40). Catalysed by anthraniloyl-CoA monooxygenase: BBK82_33835.
  4-Hydroxy-3-methoxy-benzaldehyde => Vanillate. 4-Hydroxy-3-methoxy-benzaldehyde + NAD+ + H2O <=> Vanillate + NADH + H+ (R05699, EC 1.2.1.67). Catalysed by vanillin dehydrogenase: BBK82_40145.
  Crotonoyl-CoA => (S)-3-Hydroxybutanoyl-CoA. (S)-3-Hydroxybutanoyl-CoA <=> Crotonoyl-CoA + H2O (R03026, EC 4.2.1.17). Catalysed by enoyl-CoA hydratase: BBK82_17220, BBK82_21130.
  Thiobenzamide => Thiobenzamide S-oxide. Thiobenzamide + Oxygen + NADPH + H+ <=> Thiobenzamide S-oxide + NADP+ + H2O (R07836, EC 1.14.13.-). Catalysed by monooxygenase: BBK82_33890.
  Thiobenzamide S-oxide => Thiobenzamide S,S-dioxide. Thiobenzamide S-oxide + NADPH + H+ + Oxygen <=> Thiobenzamide S,S-dioxide + NADP+ + H2O (R07837, EC 1.14.13.-). Catalysed by monooxygenase: BBK82_33890.
  Benzonitrile => Benzoate. Benzonitrile + 2 H2O <=> Benzoate + Ammonia (R05591, EC 3.5.5.1). Catalysed by nitrilase: BBK82_04395.
  Benzonitrile => Benzamide. Benzonitrile + H2O <=> Benzamide (R05596, EC 4.2.1.84). Catalysed by nitrile hydratase subunit alpha: BBK82_00005.
  Benzamide => Benzoate. Benzamide + H2O <=> Benzoate + Ammonia (R05590, EC 3.5.1.4). Catalysed by amidase: BBK82_35395, BBK82_37720, BBK82_42630, BBK82_24365, BBK82_38230.
